beta-Lactam resistance - Hydrogenimonas sp. MAG
KEGG pathway hyo01501
Organism: Hydrogenimonas sp. MAG (Prokaryotes > Bacteria > Campylobacterota > Hydrogenimonas)
The steps and any description are KEGG's general ones. This genome's genes are matched to them by orthology.
Class: Human Diseases > Drug resistance: antimicrobial

## Interactions and regulation (reference wiring, genes placed by orthology)
* Key: -> activation, -| inhibition, => induced expression, =| repressed expression, --- binding, -+- dissociation, ..> indirect effect, -/- lost interaction, ... state change.
* beta-Lactam antibiotics -| NNO_1917 [mrcA]; NNO_1342 [mrdA]; NNO_1934 [ftsI]; the complex of NNO_1048 [acrB] + NNO_1047 [acrA] + NNO_0858 [tolC] group (NNO_0858 [tolC], NNO_1041 [tolC], NNO_1046 [tolC], NNO_1144 [tolC], NNO_1432 [tolC])

## Genes
* NNO_1047: secretion protein HlyD [K03585]
* NNO_1048: RND multidrug efflux transporter [K18138]
* NNO_0858: hypothetical protein [K12340]
* NNO_1041: type I secretion system, outer membrane component LapE [K12340]
* NNO_1046: outer membrane efflux protein [K12340]
* NNO_1144: cobalt-zinc-cadmium resistance protein CzcA [K12340]
* NNO_1432: type I secretion system, outer membrane component LapE [K12340]
* NNO_1917: multimodular transpeptidase-transglycosylase [K05366; EC 2.4.99.28, 3.4.16.4]
* NNO_1342: cell division protein FtsI [K05515; EC 3.4.16.4]
* NNO_1934: cell division protein FtsI [K03587; EC 3.4.16.4]
